Organism: Halioglobus maricola. Proteins placed by automatic annotation (unreviewed entries).

Sub-pathway: L-tryptophan from chorismate
Step 1 of 5: anthranilate synthase (EC 4.1.3.27). Genes: trpE (EY643_01790, A0A5P9NFC4)
  chorismate + L-glutamine = anthranilate + pyruvate + L-glutamate + H(+) [RHEA:21732]
Step 2 of 5: anthranilate phosphoribosyltransferase (EC 2.4.2.18). Genes: trpD (EY643_01800, A0A5P9NG34)
  N-(5-phospho-beta-D-ribosyl)anthranilate + diphosphate = 5-phospho-alpha-D-ribose 1-diphosphate + anthranilate [RHEA:11768]
Step 3 of 5: phosphoribosylanthranilate isomerase (EC 5.3.1.24). Genes: trpF (EY643_11275, A0A5P9NLR3)
  N-(5-phospho-beta-D-ribosyl)anthranilate = 1-(2-carboxyphenylamino)-1-deoxy-D-ribulose 5-phosphate [RHEA:21540]
Step 4 of 5: indole-3-glycerol-phosphate synthase (EC 4.1.1.48). Genes: trpC (EY643_01805, A0A5P9NFD5)
  1-(2-carboxyphenylamino)-1-deoxy-D-ribulose 5-phosphate + H(+) = (1S,2R)-1-C-(indol-3-yl)glycerol 3-phosphate + CO2 + H2O [RHEA:23476]
Step 5 of 5: tryptophan synthase (EC 4.2.1.20). Genes: trpB (EY643_11270, A0A5P9NK01), trpA (EY643_11265, A0A5P9NKD1)
  (1S,2R)-1-C-(indol-3-yl)glycerol 3-phosphate + L-serine = D-glyceraldehyde 3-phosphate + L-tryptophan + H2O [RHEA:10532]

Pathway: L-tryptophan biosynthesis (amino-acid biosynthesis) in Halioglobus maricola.
